L-cysteine biosynthesis in Thiohalophilus thiocyanatoxydans

Class: Amino-acid biosynthesis. Proteins placed by automatic annotation (unreviewed entries).

Sub-pathway: L-cysteine from L-serine
Step 2 of 2: cysteine synthase (EC 2.5.1.47). Genes: EDC23_1362 (A0A4R8IQX1)
  O-acetyl-L-serine + hydrogen sulfide = L-cysteine + acetate [RHEA:14829]
